Pathway: Homologous recombination - Streptomyces griseoaurantiacus
KEGG pathway sgrs03440
Organism: Streptomyces griseoaurantiacus (Prokaryotes > Bacteria > Actinomycetota > Streptomyces)
The steps and any description are KEGG's general ones. This genome's genes are matched to them by orthology.
Only part of this genome's gene assignments is listed here.
Class: Genetic Information Processing > Replication and repair

Homologous recombination (HR) is essential for the accurate repair of DNA double-strand breaks (DSBs), potentially lethal lesions. HR takes place in the late S-G2 phase of the cell cycle and involves the generation of a single-stranded region of DNA, followed by strand invasion, formation of a Holliday junction, DNA synthesis using the intact strand as a template, branch migration and resolution. It is investigated that RecA/Rad51 family proteins play a central role. The breast cancer susceptibility protein Brca2 and the RecQ helicase BLM (Bloom syndrome mutated) are tumor suppressors that maintain genome integrity, at least in part, through HR.

[Genes]
ruvC (V9K83_27080): crossover junction endodeoxyribonuclease RuvC [K01159; EC 3.1.21.10]
dnaB (V9K83_16540): replicative DNA helicase [K02314; EC 5.6.2.3]
dnaG (V9K83_22775): DNA primase [K02316; EC 2.7.7.101]
polA (V9K83_24920): DNA polymerase I [K02335; EC 2.7.7.7]
dnaE (V9K83_24625): DNA polymerase III subunit alpha [K02337; EC 2.7.7.7]
dnaN (V9K83_16375): DNA polymerase III subunit beta [K02338; EC 2.7.7.7]
holA (V9K83_22340): DNA polymerase III subunit delta [K02340; EC 2.7.7.7]
ruvA (V9K83_27085): Holliday junction branch migration protein RuvA [K03550]
ruvB (V9K83_27090): holliday junction DNA helicase RuvB [K03551; EC 5.6.2.4]
recA (V9K83_07990): recombination protein RecA [K03553]
recX (V9K83_07985): regulatory protein [K03565]
recO (V9K83_22565): DNA repair protein RecO (recombination protein O) [K03584]
recF (V9K83_16365): DNA replication and repair protein RecF [K03629]
recN (V9K83_25810): DNA repair protein RecN (Recombination protein N) [K03631]
V9K83_07785: RecQ family ATP-dependent DNA helicase [K03654; EC 5.6.2.4]
V9K83_10855: ATP-dependent DNA helicase [K03657; EC 5.6.2.4]
V9K83_27290: primosomal protein N' [K04066; EC 5.6.2.4]
